Organism: Pseudoduganella dura. Proteins placed by automatic annotation (unreviewed entries).

Sub-pathway: D-alanine from L-alanine
Step 1 of 1: alanine racemase (EC 5.1.1.1). Genes: alr (GJV26_03700, A0A6I3XAE5)
  L-alanine = D-alanine [RHEA:20249]

Pathway: D-alanine biosynthesis (amino-acid biosynthesis) in Pseudoduganella dura.
